# Protein homeostasis > proteolysis > metallopeptidase activities > FtsH endopeptidase activities > FtsH mitochondrial protease complexes > component FtsH4/11

Organism: Lolium perenne
Source: MapMan bin assignment (PLAZA 5.0)

Genes assigned to this bin (10):
- V3.Lp_chr1_0G19880
- V3.Lp_chr4_0G1590
- V3.Lp_chr4_0G1592
- V3.Lp_chr3_0G12622
- V3.Lp_chr4_0G952
- V3.Lp_chr4_0G1610
- V3.Lp_chr4_0G1588
- V3.Lp_chr3_0G13218
- V3.Lp_chr4_0G1606
- V3.Lp_chr4_0G1614

Identifier: 19.4.5.8.1.1
Parent bin: Protein homeostasis > proteolysis > metallopeptidase activities > FtsH endopeptidase activities > FtsH mitochondrial protease complexes
